Central Metabolism in Xanthomonas phaseoli pv. manihotis str. CIO151
Subsystem of Xam_BiGG_minimal_media (davidoctaviobotero/Xpm_metabolic_model), a genome-scale metabolic model of Xanthomonas phaseoli pv. manihotis str. CIO151. It holds 3 reactions and 3 genes.
The model file names no subsystems; reactions are grouped by the subsystem or pathway that their identifiers have in BiGG, VMH, KEGG or MetaCyc, so a group may be only a fragment of its pathway.

- Glycerol 3-phosphate + H+ + FAD <-> Dihydroxyacetone phosphate + FADH2 in the cytosol. Glycerol-3-phosphate dehydrogenase (FAD) (EC 1.1.5.3, 1.1.99.5), encoded by 1185660.4.peg.640.
- 2 Putrescine <-> Sym-Homospermidine + Ammonium in the cytosol. HSPMS (EC 2.5.1.44), encoded by 1185660.4.peg.2760.
- Acetoacetyl-CoA + Succinate <-> Acetoacetate + Succinyl-CoA in the cytosol. 3-oxoacid CoA-transferase (Succinyl-CoA: acetoacetate) (EC 2.8.3.5), encoded by 1185660.4.peg.3415.